# Chloroalkane and chloroalkene degradation - Rossellomorea marisflavi
KEGG pathway rmf00625
Organism: Rossellomorea marisflavi (Prokaryotes > Bacteria > Bacilli > Rossellomorea)
Derived from the reference map by orthology, which does not show that the pathway is active here.
Class: Metabolism > Xenobiotics biodegradation and metabolism

[Reactions]
* Chloroacetaldehyde => Chloroacetic acid. Chloroacetaldehyde + NAD+ + H2O <=> Chloroacetic acid + NADH + H+ (R05286, EC 1.2.1.3). Catalysed by aldehyde dehydrogenase (NAD+): D5E69_02520, D5E69_05900, D5E69_17365.
* Chloroacetic acid => Glycolate. Chloroacetic acid + H2O <=> Glycolate + Hydrochloric acid (R05287, EC 3.8.1.2). Catalysed by 2-haloacid dehalogenase: D5E69_04930.
* trans-3-Chloro-2-propene-1-ol => trans-3-Chloroallyl aldehyde. trans-3-Chloro-2-propene-1-ol + NAD+ <=> trans-3-Chloroallyl aldehyde + NADH + H+ (R05233, EC 1.1.1.1). Catalysed by alcohol dehydrogenase: D5E69_05965; S-(hydroxymethyl)glutathione dehydrogenase / alcohol dehydrogenase: D5E69_10885.
* trans-3-Chloroallyl aldehyde => trans-3-Chloroacrylic acid. trans-3-Chloroallyl aldehyde + H2O <=> trans-3-Chloroacrylic acid + 2 H+ (R05237, EC 1.2.1.3). Catalysed by aldehyde dehydrogenase (NAD+): D5E69_02520, D5E69_05900, D5E69_17365.
* cis-3-Chloro-2-propene-1-ol => cis-3-Chloroallyl aldehyde. cis-3-Chloro-2-propene-1-ol + NAD+ <=> cis-3-Chloroallyl aldehyde + NADH + H+ (R05234, EC 1.1.1.1). Catalysed by alcohol dehydrogenase: D5E69_05965; S-(hydroxymethyl)glutathione dehydrogenase / alcohol dehydrogenase: D5E69_10885.
* cis-3-Chloroallyl aldehyde => cis-3-Chloroacrylic acid. cis-3-Chloroallyl aldehyde + H2O <=> cis-3-Chloroacrylic acid + 2 H+ (R05238, EC 1.2.1.3). Catalysed by aldehyde dehydrogenase (NAD+): D5E69_02520, D5E69_05900, D5E69_17365.
